Organism: Pseudomonas kielensis. Proteins placed by automatic annotation (unreviewed entries).

Sub-pathway: glutaryl-CoA from L-lysine
Step 6 of 6: dihydrolipoyllysine-residue succinyltransferase (EC 2.3.1.61). Genes: odhB (H7995_13100, A0A7X1KXT4)
  N(6)-[(R)-dihydrolipoyl]-L-lysyl-[protein] + succinyl-CoA = N(6)-[(R)-S(8)-succinyldihydrolipoyl]-L-lysyl-[protein] + CoA [RHEA:15213]

Pathway: L-lysine degradation via saccharopine pathway (amino-acid degradation) in Pseudomonas kielensis.
